Xylan degradation in Gryllotalpicola protaetiae

Class: Glycan degradation. Proteins placed by automatic annotation (unreviewed entries).

Other members. Genes: D7I44_17195 (A0A387BVE1)
